alpha-Linolenic acid metabolism in Vibrio ziniensis
Subsystem of 2711221.3 (emmamglass/ProbioticsAndWomensHealth), a genome-scale metabolic model of Vibrio ziniensis. It holds 3 reactions and 3 genes.
The model file names no subsystems; reactions are grouped by the subsystem or pathway that their identifiers have in BiGG, VMH, KEGG or MetaCyc, so a group may be only a fragment of its pathway.
Gene identifiers with a prefix, such as vfl:AL536_20395, appear to be sequence matches in KEGG and can belong to other species.

1. rxn07689 (rxn07689_c), EC 2.3.1.16
   (+)-7-Isojasmonic acid CoA + Acetyl-CoA <=> 3-Oxo-OPC4-CoA + CoA  (cytosol)
   Genes: vfl:AL536_20395 or vfl:AL536_15885 or bgj:AWC36_10230

2. rxn07681 (rxn07681_c), EC 2.3.1.16
   OPC6-CoA + Acetyl-CoA <=> 3-Oxo-OPC8-CoA + CoA  (cytosol)
   Genes: vfl:AL536_20395 or vfl:AL536_15885 or bgj:AWC36_10230

3. rxn07685 (rxn07685_c), EC 2.3.1.16
   OPC4-CoA + Acetyl-CoA <=> 3-Oxo-OPC6-CoA + CoA  (cytosol)
   Genes: vfl:AL536_20395 or vfl:AL536_15885 or bgj:AWC36_10230